Pathway: Nucleocytoplasmic transport - Zygosaccharomyces rouxii
KEGG pathway zro03013
Organism: Zygosaccharomyces rouxii (Eukaryotes > Fungi > Ascomycetes > Saccharomycetes)
Derived from the reference map by orthology, which does not show that the pathway is active here.
Class: Genetic Information Processing > Translation

[Genes]
ZYRO0A10186g: nucleoporin GLE1 [K18723]
ZYRO0B15576g: ATP-dependent RNA helicase DBP5 [K18655; EC 5.6.2.7]
ZYRO0B03652g: RNA export factor GLE2 [K14298]
ZYRO0F00660g: FG-nucleoporin NUP116 [K14297]
ZYRO0C01012g: GTPase-activating protein RNA1 [K14319]
ZYRO0B12386g: E2 SUMO-conjugating protein UBC9 [K10577]
ZYRO0E06666g: uncharacterized protein [K14303]
ZYRO0E02992g: uncharacterized protein [K14304]
ZYRO0F11484g: GTPase-activating protein SEC13 [K14004]
ZYRO0A02684g: uncharacterized protein [K14301]
ZYRO0A11638g: uncharacterized protein [K14300]
ZYRO0G08074g: nucleocytoplasmic transporter NUP145 [K18720]
ZYRO0G21736g: uncharacterized protein [K14299]
ZYRO0C10890g: FG-nucleoporin NSP1 [K14306]
ZYRO0E02508g: FG-nucleoporin NUP49 [K14307]
ZYRO0B04510g: FG-nucleoporin NUP57 [K14308]
ZYRO0C10912g: uncharacterized protein [K14310]
ZYRO0G13684g: uncharacterized protein [K14311]
ZYRO0B03564g: uncharacterized protein [K14312]
ZYRO0F04488g: linker nucleoporin NIC96 [K14309]
ZYRO0A07964g: FG-nucleoporin ASM4 [K18717]
ZYRO0D13750g: uncharacterized protein [K14315]
ZYRO0A08822g: uncharacterized protein [K18725]
ZYRO0B10406g: uncharacterized protein [K18724]
ZYRO0B00814g: nucleoporin POM33 [K20724]
ZYRO0F02838g: uncharacterized protein [K20724]
ZYRO0G06600g: uncharacterized protein [K09291]
ZYRO0A12298g: nucleoporin NUP2 [K18722]
ZYRO0E02002g: FG-nucleoporin NUP1 [K18721]
ZYRO0G10538g: FG-nucleoporin NUP60 [K18718]
ZYRO0C09944g: karyopherin alpha [K15042]
ZYRO0A12672g: karyopherin beta [K14293]
ZYRO0A05126g: uncharacterized protein [K18752]
ZYRO0D11946g: uncharacterized protein [K15436]
ZYRO0B03718g: uncharacterized protein [K20221]
ZYRO0C01408g: uncharacterized protein [K20222]
ZYRO0B08492g: uncharacterized protein [K20223]
ZYRO0D11572g: uncharacterized protein [K20223]
ZYRO0E09460g: uncharacterized protein [K20224]
ZYRO0F06160g: uncharacterized protein [K25201]
ZYRO0B15466g: exportin CRM1 [K14290]
ZYRO0E09394g: importin-alpha export receptor [K18423]
ZYRO0G02046g: Ran GTPase-binding protein LOS1 [K14288]
ZYRO0A06908g: karyopherin MSN5 [K14289]
ZYRO0D14784g: Ran GTPase GSP1 [K07936]
ZYRO0C16764g: translation elongation factor EF-1 alpha [K03231]
ZYRO0A08976g: uncharacterized protein [K12882]
ZYRO0G19844g: nuclear cap-binding protein subunit CBC2 [K12883]
ZYRO0C11704g: ribosome-binding protein NMD3 [K07562]
ZYRO0A03476g: ATP-dependent RNA helicase FAL1 [K13025; EC 5.6.2.7]
ZYRO0B02310g: RNA-binding protein YRA1 [K12881]
ZYRO0G03740g: ATP-dependent RNA helicase NAM7 [K14326; EC 5.6.2.5, 5.6.2.3]
ZYRO0D10582g: uncharacterized protein [K14327]
ZYRO0B05412g: uncharacterized protein [K14328]
ZYRO0D10956g: uncharacterized protein [K14284]
ZYRO0B13156g: uncharacterized protein [K14543]
ZYRO0A08272g: ATP-dependent RNA helicase SUB2 [K12812; EC 5.6.2.7]
ZYRO0G05830g: uncharacterized protein [K12879]
ZYRO0F16104g: uncharacterized protein [K12880]
